5-phospho-alpha-D-ribose 1-diphosphate biosynthesis in Cognatundibacterium oligocarboniphilum

Class: Metabolic intermediate biosynthesis. Proteins placed by automatic annotation (unreviewed entries).

Sub-pathway: 5-phospho-alpha-D-ribose 1-diphosphate from D-ribose 5-phosphate (route I)
Step 1 of 1: ribose-phosphate diphosphokinase (EC 2.7.6.1). Genes: prs (HV832_12650, A0A850QPL9)
  D-ribose 5-phosphate + ATP = 5-phospho-alpha-D-ribose 1-diphosphate + AMP + H(+) [RHEA:15609]
